One subsystem of EMBL GEMs Natribacillus halophilus DSM 21771, a genome-scale metabolic model of Natribacillus halophilus DSM 21771: 10 reactions and 14 genes.
The model file names no subsystems; reactions are grouped by the subsystem or pathway that their identifiers have in BiGG, VMH, KEGG or MetaCyc, so a group may be only a fragment of its pathway.

- Fumarate + H2O ⇌ L-Malate in the cytosol. Fumarase (EC 4.2.1.2), encoded by WP_090396486.1.
- L-Malate + NAD+ ⇌ H+ + NADH + Oxaloacetate in the cytosol. Malate dehydrogenase (EC 1.1.1.37), encoded by WP_090397919.1.
- Acetyl-CoA + H2O + Oxaloacetate → Citrate + CoA + H+ in the cytosol. Citrate synthase (EC 2.3.3.3), encoded by WP_090397922.1.
- Citrate ⇌ Isocitrate in the cytosol. Aconitase (EC 4.2.1.3), encoded by WP_090400118.1.
- Cis-Aconitate + H2O ⇌ Isocitrate in the cytosol. Aconitase (half-reaction B, Isocitrate hydro-lyase) (EC 4.2.1.3), encoded by WP_090395940.1.
- Isocitrate + NADP+ ⇌ 2-Oxoglutarate + CO2 + NADPH in the cytosol. Isocitrate dehydrogenase (NADP) (EC 1.1.1.42), encoded by WP_090397921.1.
- 2-Oxoglutarate + CoA + NAD+ → CO2 + NADH + Succinyl-CoA in the cytosol. 2-Oxogluterate dehydrogenase (EC 2.3.1.61), encoded by WP_090395571.1 and WP_090395572.1 and WP_090397202.1.
- ATP + CoA + Succinate ⇌ ADP + Phosphate + Succinyl-CoA in the cytosol. Succinyl-CoA synthetase (ADP-forming) (EC 6.2.1.5), encoded by WP_090398825.1 and WP_090398826.1.
- Citrate ⇌ Cis-Aconitate + H2O in the cytosol. Aconitase (half-reaction A, Citrate hydro-lyase) (EC 4.2.1.3), encoded by WP_090395940.1.
- FADH2 + Fumarate → FAD + Succinate in the cytosol. Succinate dehydrogenase (EC 1.3.5.1), encoded by WP_090396894.1 and WP_090396896.1 and WP_090396898.1.

Subsystem: Citric Acid Cycle